Pathway: SNARE interactions in vesicular transport - Temnothorax americanus
KEGG pathway tame04130
Organism: Temnothorax americanus (Eukaryotes > Animals > Insects > Hymenoptera)
Genes are placed on KEGG's reference pathway by orthology. The organism may not use every step.
Only part of this genome's gene assignments is listed here.
Class: Genetic Information Processing > Folding, sorting and degradation

[Interactions and regulation (reference wiring, genes placed by orthology)]
  Nsyb/Syb activates Syx1a/143908144 [STX1A].
  143903773 [VAMP4] activates Syx1a/143908144 [STX1A].
  143903773 [VAMP4] activates Syx16.
  Ykt6 activates Syx7.
  Bet1 activates the complex of Sec22 + Membrin + Syx5.
  Sec22 activates the complex of Sec20 + Use1 + Syx18.

[Genes]
  Syx1a (143898504): syntaxin 1A [K04560]
  143908144: syntaxin 1A [K04560]
  Syx7 (143902693): syntaxin 7 [K08488]
  Syx16 (143905068): syntaxin 16 [K08489]
  Syx5 (143894133): syntaxin 5 [K08490]
  Syx17 (143896623): syntaxin 17 [K08491]
  Syx18 (143906910): syntaxin 18 [K08492]
  Gos28 (143903653): Golgi SNAP receptor complex member 1 [K08495]
  Membrin (143904241): Golgi SNAP receptor complex member 2 [K08496]
  Sec20 (143897267): protein transport protein SEC20 [K08497]
  Bet1 (143905993): blocked early in transport 1 [K08504]
  Use1 (143893284): unconventional SNARE in the endoplasmic reticulum protein 1 [K08507]
  Snap29 (143894084): synaptosomal-associated protein 29 [K08509]
  143903773: vesicle-associated membrane protein 4 [K08513]
  Vamp7 (143900993): vesicle-associated membrane protein 7 [K08515]
  143901108: vesicle-associated membrane protein 7 [K08515]
  Ykt6 (143896273): synaptobrevin homolog YKT6 [K08516]
  Sec22 (143903115): vesicle transport protein SEC22 [K08517]
  Nsyb (143906676): vesicle-associated membrane protein 2 [K13504]
  Syb (143906680): vesicle-associated membrane protein 2 [K13504]
